Regulon: Peaxi162Scf00993g00011 targets (part 1 of 5)
Species: Petunia axillaris
Database: PlantRegMap
Method: promoter scan with the factor's binding motif, no further support

Genes with the motif in their promoter (6264):
Peaxi162Scf00091g00074 Peaxi162Scf00341g00049 Peaxi162Scf00836g00220 Peaxi162Scf00457g00051 Peaxi162Scf00090g00126 Peaxi162Scf00573g00042 Peaxi162Scf00003g03831 Peaxi162Scf00347g00517 Peaxi162Scf00648g10013 Peaxi162Scf01004t00021 Peaxi162Scf00241g00015 Peaxi162Scf00195g00824 Peaxi162Scf00596g00615 Peaxi162Scf00390g00327 Peaxi162Scf00064g00828 Peaxi162Scf00174g00314 Peaxi162Scf00390g00828 Peaxi162Scf00660g00079 Peaxi162Scf01481g00038 Peaxi162Scf00187g01510 Peaxi162Scf00252g00311 Peaxi162Scf00191g01426 Peaxi162Scf00245g00118 Peaxi162Scf00570g00051 Peaxi162Scf00521g00006
Peaxi162Scf00700g00029 Peaxi162Scf00058g01114 Peaxi162Scf00108g01311 Peaxi162Scf00299g00713 Peaxi162Scf00552g00512 Peaxi162Scf00036g00321 Peaxi162Scf00008g02313 Peaxi162Scf00207g10149 Peaxi162Scf01107g00003 Peaxi162Scf00683g00236 Peaxi162Scf00221g01118 Peaxi162Scf00786g00116 Peaxi162Scf00447g00052 Peaxi162Scf01324g00238 Peaxi162Scf01054g00024 Peaxi162Scf00209g00021 Peaxi162Scf00193g00214 Peaxi162Scf00369g00089 Peaxi162Scf00055g00142 Peaxi162Scf00445g00079 Peaxi162Scf00299g00634 Peaxi162Scf00515g00420 Peaxi162Scf00241g00325 Peaxi162Scf00232g00089 Peaxi162Scf00024g00291
Peaxi162Scf00000g00783 Peaxi162Scf00311t00141 Peaxi162Scf00372g00719 Peaxi162Scf00132g00116 Peaxi162Scf00302g00313 Peaxi162Scf00159g00514 Peaxi162Scf00062g01021 Peaxi162Scf00842g00015 Peaxi162Scf00834g00013 Peaxi162Scf00363g00733 Peaxi162Scf01242g00033 Peaxi162Scf00041g00314 Peaxi162Scf00214g00048 Peaxi162Scf00630g00049 Peaxi162Scf00447t00071 Peaxi162Scf00365g00028 Peaxi162Scf00033t00211 Peaxi162Scf00403g00844 Peaxi162Scf00114g00035 Peaxi162Scf00515g00128 Peaxi162Scf00314g00825 Peaxi162Scf00767g00417 Peaxi162Scf00171g00532 Peaxi162Scf00494g00088 Peaxi162Scf01178g00016
Peaxi162Scf00438g00511 Peaxi162Scf00476g00315 Peaxi162Scf00185g01122 Peaxi162Scf01124g00121 Peaxi162Scf00045g02428 Peaxi162Scf00314g00013 Peaxi162Scf00555g00912 Peaxi162Scf00593g00315 Peaxi162Scf00943g00015 Peaxi162Scf00403g00615 Peaxi162Scf00681g00334 Peaxi162Scf00303t00011 Peaxi162Scf00610g00360 Peaxi162Scf00441g00414 Peaxi162Scf00972g00018 Peaxi162Scf00335g01510 Peaxi162Scf00058g02630 Peaxi162Scf00636g00042 Peaxi162Scf00422g00711 Peaxi162Scf01336g00022 Peaxi162Scf00015g00232 Peaxi162Scf00811g00311 Peaxi162Scf00893t00001 Peaxi162Scf00362g00141 Peaxi162Scf00301g00144
Peaxi162Scf00500g00115 Peaxi162Scf00723g00420 Peaxi162Scf00066g02124 Peaxi162Scf00045g01313 Peaxi162Scf00802g00022 Peaxi162Scf00521g00036 Peaxi162Scf00104g01626 Peaxi162Scf00613g00021 Peaxi162Scf36127g00005 Peaxi162Scf00421g00523 Peaxi162Scf00006g00426 Peaxi162Scf00152g01019 Peaxi162Scf00993g00331 Peaxi162Scf00001g00333 Peaxi162Scf00096g01717 Peaxi162Scf01071g00046 Peaxi162Scf00048g00136 Peaxi162Scf00119g00519 Peaxi162Scf00357g00119 Peaxi162Scf01464g00006 Peaxi162Scf00575g00213 Peaxi162Scf00625g00036 Peaxi162Scf00065g00514 Peaxi162Scf00026g02810 Peaxi162Scf00117g01015
Peaxi162Scf00130g00925 Peaxi162Scf00316g01115 Peaxi162Scf00089g01330 Peaxi162Scf00740g00124 Peaxi162Scf00038g02213 Peaxi162Scf00732g00114 Peaxi162Scf00016g02336 Peaxi162Scf01090g00012 Peaxi162Scf00242g00092 Peaxi162Scf00430g00415 Peaxi162Scf00112g00110 Peaxi162Scf00062g00142 Peaxi162Scf00258g00098 Peaxi162Scf00125g00122 Peaxi162Scf00455g00122 Peaxi162Scf00098g00814 Peaxi162Scf00125g00233 Peaxi162Scf00130g00127 Peaxi162Scf00045g01739 Peaxi162Scf00360t00061 Peaxi162Scf00222g00234 Peaxi162Scf00190g00029 Peaxi162Scf00105g01227 Peaxi162Scf00129g00085 Peaxi162Scf00174g00065
Peaxi162Scf00023g01027 Peaxi162Scf00286g00937 Peaxi162Scf00910g00220 Peaxi162Scf00896g00009 Peaxi162Scf00089g01636 Peaxi162Scf00045g01332 Peaxi162Scf01000g00123 Peaxi162Scf01013g00026 Peaxi162Scf00611g00067 Peaxi162Scf00152g01120 Peaxi162Scf00270g00818 Peaxi162Scf00476g00718 Peaxi162Scf00237g00201 Peaxi162Scf00016t00297 Peaxi162Scf00555g00035 Peaxi162Scf00434g00066 Peaxi162Scf00445g00102 Peaxi162Scf00740g00328 Peaxi162Scf00038g01316 Peaxi162Scf00165g00062 Peaxi162Scf00129g00149 Peaxi162Scf00020g00522 Peaxi162Scf00258g00617 Peaxi162Scf01238t00001 Peaxi162Scf00352g00110
Peaxi162Scf00842g00421 Peaxi162Scf00026g00187 Peaxi162Scf00042g02619 Peaxi162Scf00054g00098 Peaxi162Scf00276g00132 Peaxi162Scf00387g00112 Peaxi162Scf00406g00094 Peaxi162Scf00995g00034 Peaxi162Scf00195g00124 Peaxi162Scf00038g01644 Peaxi162Scf00618g00748 Peaxi162Scf00195g00102 Peaxi162Scf00318g00041 Peaxi162Scf00038g01956 Peaxi162Scf00988g00034 Peaxi162Scf00026g01922 Peaxi162Scf00699g00008 Peaxi162Scf00075g00074 Peaxi162Scf00038g02643 Peaxi162Scf00021g00117 Peaxi162Scf00710g00052 Peaxi162Scf00119g01510 Peaxi162Scf00073g01825 Peaxi162Scf00269g01526 Peaxi162Scf01058g00152
Peaxi162Scf00284g00121 Peaxi162Scf00001g00303 Peaxi162Scf00501g00127 Peaxi162Scf00635g00615 Peaxi162Scf01235g00009 Peaxi162Scf00160g00714 Peaxi162Scf00021g00237 Peaxi162Scf00024g02316 Peaxi162Scf01242g00028 Peaxi162Scf00270g00089 Peaxi162Scf01012g00013 Peaxi162Scf00066g01221 Peaxi162Scf00543g00110 Peaxi162Scf00694g00018 Peaxi162Scf00973g00318 Peaxi162Scf00091g00063 Peaxi162Scf00299g00338 Peaxi162Scf00541g00017 Peaxi162Scf00003g01435 Peaxi162Scf00033g02835 Peaxi162Scf00014g00165 Peaxi162Scf00809t00021 Peaxi162Scf00119g00413 Peaxi162Scf00016g02623 Peaxi162Scf00176g00025
Peaxi162Scf01141g00013 Peaxi162Scf00074t00021 Peaxi162Scf00007g01619 Peaxi162Scf00820g00117 Peaxi162Scf00059g01813 Peaxi162Scf00089g00131 Peaxi162Scf00314g00827 Peaxi162Scf00116g00017 Peaxi162Scf00980g10015 Peaxi162Scf00420g00946 Peaxi162Scf00000g00776 Peaxi162Scf00019g00321 Peaxi162Scf00166g00047 Peaxi162Scf00736g00045 Peaxi162Scf00089g00423 Peaxi162Scf00732g00142 Peaxi162Scf00046g00719 Peaxi162Scf00692g00121 Peaxi162Scf00029g02515 Peaxi162Scf00777g00049 Peaxi162Scf00034g00011 Peaxi162Scf00249g01221 Peaxi162Scf00825g00122 Peaxi162Scf00332g00034 Peaxi162Scf00047g00342
Peaxi162Scf00000g06117 Peaxi162Scf00034g00012 Peaxi162Scf00014g00234 Peaxi162Scf00683g00443 Peaxi162Scf00434g00220 Peaxi162Scf00572g00215 Peaxi162Scf01054g00016 Peaxi162Scf01159g00023 Peaxi162Scf00709g00320 Peaxi162Scf00384g00423 Peaxi162Scf00423g00410 Peaxi162Scf00505g00032 Peaxi162Scf00740t00051 Peaxi162Scf00016g10134 Peaxi162Scf00347g00332 Peaxi162Scf00370g00071 Peaxi162Scf00406g00137 Peaxi162Scf00011t00033 Peaxi162Scf00305g00018 Peaxi162Scf00481g00003 Peaxi162Scf00029g03213 Peaxi162Scf00048t00041 Peaxi162Scf00701g00515 Peaxi162Scf00247g00617 Peaxi162Scf00111g01144
Peaxi162Scf00198g00088 Peaxi162Scf00673g00034 Peaxi162Scf00752t00021 Peaxi162Scf00496g00013 Peaxi162Scf00330g00063 Peaxi162Scf00276g00131 Peaxi162Scf00146g00132 Peaxi162Scf00009g00026 Peaxi162Scf00045g02038 Peaxi162Scf00679g00002 Peaxi162Scf00231g00024 Peaxi162Scf00003g03235 Peaxi162Scf00527g00740 Peaxi162Scf00058g00268 Peaxi162Scf00231g00021 Peaxi162Scf00207g00340 Peaxi162Scf00658g00730 Peaxi162Scf00818g00045 Peaxi162Scf00330g00415 Peaxi162Scf00684g00012 Peaxi162Scf00226g00417 Peaxi162Scf00031g01525 Peaxi162Scf01650g00034 Peaxi162Scf00089g01334 Peaxi162Scf00171g00533
Peaxi162Scf01142g00028 Peaxi162Scf00003g00424 Peaxi162Scf00003g05364 Peaxi162Scf00751g00316 Peaxi162Scf01159g00229 Peaxi162Scf01506g00006 Peaxi162Scf01343g00148 Peaxi162Scf00920g00510 Peaxi162Scf00408g00019 Peaxi162Scf00006g00443 Peaxi162Scf00793t00031 Peaxi162Scf00286g10022 Peaxi162Scf01041g00311 Peaxi162Scf00141g00025 Peaxi162Scf00138g00092 Peaxi162Scf00111g10031 Peaxi162Scf00484g00020 Peaxi162Scf00016g00232 Peaxi162Scf00136g01814 Peaxi162Scf00234g00811 Peaxi162Scf00751g00214 Peaxi162Scf00041g01317 Peaxi162Scf00157t00051 Peaxi162Scf00615g00523 Peaxi162Scf00286g00941
Peaxi162Scf00004g00118 Peaxi162Scf00106g01117 Peaxi162Scf00765g00021 Peaxi162Scf00398g00810 Peaxi162Scf00380g00016 Peaxi162Scf00542g00067 Peaxi162Scf00282g00110 Peaxi162Scf00117g00052 Peaxi162Scf00238g00612 Peaxi162Scf00081g01717 Peaxi162Scf00064g00135 Peaxi162Scf00188g00430 Peaxi162Scf00120g00519 Peaxi162Scf00187g01311 Peaxi162Scf00145g00109 Peaxi162Scf01566g00005 Peaxi162Scf00033g02311 Peaxi162Scf00393g00107 Peaxi162Scf00235g00323 Peaxi162Scf00020t00021 Peaxi162Scf00009g00345 Peaxi162Scf00222g00096 Peaxi162Scf00139t00091 Peaxi162Scf00940g00038 Peaxi162Scf00045g00732
Peaxi162Scf00563g00415 Peaxi162Scf00274g00118 Peaxi162Scf00207g10021 Peaxi162Scf00265g00713 Peaxi162Scf00182g00014 Peaxi162Scf00311g01110 Peaxi162Scf00881g00238 Peaxi162Scf00168g00213 Peaxi162Scf00758g00054 Peaxi162Scf00047g00011 Peaxi162Scf00234g00222 Peaxi162Scf00811g00218 Peaxi162Scf00641g00417 Peaxi162Scf00148g00114 Peaxi162Scf00549g00017 Peaxi162Scf00358g00620 Peaxi162Scf00207g01530 Peaxi162Scf00041g01316 Peaxi162Scf00008g00459 Peaxi162Scf00332g00543 Peaxi162Scf00790g00013 Peaxi162Scf00627g00008 Peaxi162Scf48856t00001 Peaxi162Scf00088g00063 Peaxi162Scf00276g01115
Peaxi162Scf01072t00041 Peaxi162Scf00624g00319 Peaxi162Scf00220g00025 Peaxi162Scf00310g00037 Peaxi162Scf00274g00033 Peaxi162Scf00907g10027 Peaxi162Scf00050g00431 Peaxi162Scf02538g00005 Peaxi162Scf00016g00136 Peaxi162Scf00854g00221 Peaxi162Scf00235g00721 Peaxi162Scf00583g00225 Peaxi162Scf00825g00016 Peaxi162Scf00760t00011 Peaxi162Scf00130g00423 Peaxi162Scf00102g00124 Peaxi162Scf00928g00224 Peaxi162Scf00032g01116 Peaxi162Scf00064g00199 Peaxi162Scf00568g00520 Peaxi162Scf00081g00917 Peaxi162Scf00596t00041 Peaxi162Scf00007g01310 Peaxi162Scf00583g00537 Peaxi162Scf00185g01627
Peaxi162Scf00740g00432 Peaxi162Scf00463g00324 Peaxi162Scf00329g00024 Peaxi162Scf00016t00298 Peaxi162Scf00327g00079 Peaxi162Scf00121g02010 Peaxi162Scf00164g00155 Peaxi162Scf00094g00161 Peaxi162Scf00535g00717 Peaxi162Scf00577g00006 Peaxi162Scf00332g00516 Peaxi162Scf01713g00018 Peaxi162Scf00856t00011 Peaxi162Scf00498g00725 Peaxi162Scf00078t00091 Peaxi162Scf00005t00031 Peaxi162Scf00003g00110 Peaxi162Scf01205g00173 Peaxi162Scf00243g00102 Peaxi162Scf01176g00120 Peaxi162Scf00106g00116 Peaxi162Scf00072g00224 Peaxi162Scf01205g00038 Peaxi162Scf00097g00032 Peaxi162Scf00463g00052
Peaxi162Scf00011g01426 Peaxi162Scf00016g02734 Peaxi162Scf00367g00726 Peaxi162Scf01159g00226 Peaxi162Scf00342t00518 Peaxi162Scf00320g00120 Peaxi162Scf00793g00362 Peaxi162Scf15014g00002 Peaxi162Scf00071g01213 Peaxi162Scf01164g00127 Peaxi162Scf00209g00412 Peaxi162Scf00052g02118 Peaxi162Scf00014g01622 Peaxi162Scf00299g00548 Peaxi162Scf00777g00521 Peaxi162Scf00970g00168 Peaxi162Scf00619g00117 Peaxi162Scf00025g02322 Peaxi162Scf00016g03122 Peaxi162Scf00562g00039 Peaxi162Scf00089g00154 Peaxi162Scf00304g00516 Peaxi162Scf00089g00422 Peaxi162Scf00008g00476 Peaxi162Scf00386g00221
Peaxi162Scf00016g01219 Peaxi162Scf00833g00530 Peaxi162Scf00305g00081 Peaxi162Scf00270g00317 Peaxi162Scf00047g00635 Peaxi162Scf00235g00418 Peaxi162Scf00351g00121 Peaxi162Scf00304g00836 Peaxi162Scf00141g00032 Peaxi162Scf00011t00319 Peaxi162Scf00409g00422 Peaxi162Scf00332g00773 Peaxi162Scf00040g00021 Peaxi162Scf00382g00026 Peaxi162Scf00003g03549 Peaxi162Scf00079g00089 Peaxi162Scf00150g00139 Peaxi162Scf00504g00017 Peaxi162Scf00309g00015 Peaxi162Scf00182g01115 Peaxi162Scf00160g00527 Peaxi162Scf00156g00012 Peaxi162Scf00904g00467 Peaxi162Scf00017g00257 Peaxi162Scf00044g01721
Peaxi162Scf00017g02522 Peaxi162Scf00066g00202 Peaxi162Scf00092g00016 Peaxi162Scf00422t00021 Peaxi162Scf00420g00940 Peaxi162Scf00371g00319 Peaxi162Scf00484g00012 Peaxi162Scf00066g02122 Peaxi162Scf00207g00731 Peaxi162Scf00128t00051 Peaxi162Scf01313g00230 Peaxi162Scf01311t00011 Peaxi162Scf00339g00079 Peaxi162Scf00147g00710 Peaxi162Scf00237t00221 Peaxi162Scf01983t00001 Peaxi162Scf00000g00649 Peaxi162Scf00347g01016 Peaxi162Scf00394g00118 Peaxi162Scf00049g02223 Peaxi162Scf00089g00329 Peaxi162Scf00255g01020 Peaxi162Scf00020g00722 Peaxi162Scf00150t00082 Peaxi162Scf00535g00511
Peaxi162Scf00078g00513 Peaxi162Scf00200g00051 Peaxi162Scf00523g00634 Peaxi162Scf00978g00116 Peaxi162Scf01161g00121 Peaxi162Scf01261g00127 Peaxi162Scf00166g00423 Peaxi162Scf00209g00324 Peaxi162Scf00199g00109 Peaxi162Scf00721g00044 Peaxi162Scf00003g04623 Peaxi162Scf00128g01329 Peaxi162Scf00395g00021 Peaxi162Scf00009g00195 Peaxi162Scf00546g00325 Peaxi162Scf00102g00720 Peaxi162Scf00684g00231 Peaxi162Scf00304g00014 Peaxi162Scf01102g00015 Peaxi162Scf00035g02918 Peaxi162Scf00364g00125 Peaxi162Scf00042g02210 Peaxi162Scf00429g00118 Peaxi162Scf00001g00287 Peaxi162Scf00155t00151
Peaxi162Scf00708g00039 Peaxi162Scf00536g00422 Peaxi162Scf00569g00417 Peaxi162Scf00141g00333 Peaxi162Scf00783g00032 Peaxi162Scf00248g00031 Peaxi162Scf00078g00221 Peaxi162Scf00235g00003 Peaxi162Scf00387g00614 Peaxi162Scf00092g01518 Peaxi162Scf00131g00101 Peaxi162Scf00965t00021 Peaxi162Scf00943g00014 Peaxi162Scf00983g00007 Peaxi162Scf00207g00253 Peaxi162Scf02035g00005 Peaxi162Scf00017g00219 Peaxi162Scf01105g00218 Peaxi162Scf00294g00813 Peaxi162Scf00880g00022 Peaxi162Scf00196g01023 Peaxi162Scf00040g00299 Peaxi162Scf00739g00123 Peaxi162Scf00002g00416 Peaxi162Scf00745g00846
Peaxi162Scf01221g00034 Peaxi162Scf00186g00119 Peaxi162Scf00010g00374 Peaxi162Scf00408g00242 Peaxi162Scf00848g00118 Peaxi162Scf00305g00056 Peaxi162Scf00984g00245 Peaxi162Scf00088g00042 Peaxi162Scf00212g00515 Peaxi162Scf00311g01420 Peaxi162Scf00602g00422 Peaxi162Scf00724g00042 Peaxi162Scf00068g00152 Peaxi162Scf00886g00003 Peaxi162Scf00074g01831 Peaxi162Scf00710g00529 Peaxi162Scf00028g00415 Peaxi162Scf00185g01623 Peaxi162Scf00065g00116 Peaxi162Scf00951g00331 Peaxi162Scf00344g00092 Peaxi162Scf00504g00001 Peaxi162Scf00516g00432 Peaxi162Scf00297g00052 Peaxi162Scf00005g00493
Peaxi162Scf00286g00447 Peaxi162Scf00469g00321 Peaxi162Scf00237g00072 Peaxi162Scf00058g03014 Peaxi162Scf00135g00132 Peaxi162Scf00045g00007 Peaxi162Scf00848g00012 Peaxi162Scf00022g00098 Peaxi162Scf00064g00534 Peaxi162Scf01586g00008 Peaxi162Scf00993g00033 Peaxi162Scf00001g13011 Peaxi162Scf00828g00024 Peaxi162Scf00624g00076 Peaxi162Scf00725g00021 Peaxi162Scf00011g01324 Peaxi162Scf00469g00419 Peaxi162Scf00711g00113 Peaxi162Scf00050g00146 Peaxi162Scf00284g00214 Peaxi162Scf00008g00715 Peaxi162Scf01133g00002 Peaxi162Scf00268g01424 Peaxi162Scf00422g00916 Peaxi162Scf00256g00028
Peaxi162Scf00241g00423 Peaxi162Scf00536g00110 Peaxi162Scf00152t00001 Peaxi162Scf00052g00715 Peaxi162Scf00152g00135 Peaxi162Scf00406t00021 Peaxi162Scf00089g00125 Peaxi162Scf01209g00012 Peaxi162Scf00011g00061 Peaxi162Scf00154g00818 Peaxi162Scf00082g00013 Peaxi162Scf02133g00017 Peaxi162Scf00254g00712 Peaxi162Scf00637g00213 Peaxi162Scf00073g02028 Peaxi162Scf00443g00210 Peaxi162Scf00231g00915 Peaxi162Scf00014t00161 Peaxi162Scf00062g00710 Peaxi162Scf00026t00021 Peaxi162Scf00422g00514 Peaxi162Scf00495g00010 Peaxi162Scf00081g00064 Peaxi162Scf00897g00017 Peaxi162Scf00295t00101
Peaxi162Scf00337g00916 Peaxi162Scf00684g00573 Peaxi162Scf00989g00015 Peaxi162Scf00305g00615 Peaxi162Scf00516g00221 Peaxi162Scf00339g01012 Peaxi162Scf00069g00215 Peaxi162Scf00009g01530 Peaxi162Scf00056t00041 Peaxi162Scf00050g00052 Peaxi162Scf00615g00519 Peaxi162Scf00011g01437 Peaxi162Scf00236g00013 Peaxi162Scf00427g00516 Peaxi162Scf00009g00351 Peaxi162Scf00045g01824 Peaxi162Scf00007g02010 Peaxi162Scf00944g00154 Peaxi162Scf03634g00002 Peaxi162Scf00123t00111 Peaxi162Scf00086g00436 Peaxi162Scf00436g00717 Peaxi162Scf01012g00018 Peaxi162Scf01347g00135 Peaxi162Scf00362g01040
Peaxi162Scf00611g00052 Peaxi162Scf00186g01713 Peaxi162Scf00582g00017 Peaxi162Scf00274g00438 Peaxi162Scf00176g01518 Peaxi162Scf00105g00818 Peaxi162Scf01142g00001 Peaxi162Scf00012g03216 Peaxi162Scf00325g00071 Peaxi162Scf00189g00922 Peaxi162Scf00207g00840 Peaxi162Scf00255g01213 Peaxi162Scf00102g01756 Peaxi162Scf00026g03217 Peaxi162Scf00642g00065 Peaxi162Scf00173g00019 Peaxi162Scf41426g00001 Peaxi162Scf00261g00085 Peaxi162Scf00472g00221 Peaxi162Scf25743g00022 Peaxi162Scf00179g00710 Peaxi162Scf00243g00151 Peaxi162Scf00928g00024 Peaxi162Scf00014g01916 Peaxi162Scf00247g00410
Peaxi162Scf00460g00615 Peaxi162Scf01132g00319 Peaxi162Scf00016g01739 Peaxi162Scf00086g01015 Peaxi162Scf00372g00716 Peaxi162Scf00002g03915 Peaxi162Scf00032g00225 Peaxi162Scf01101g00041 Peaxi162Scf01086g00113 Peaxi162Scf00468g00724 Peaxi162Scf00222g00912 Peaxi162Scf00544g00106 Peaxi162Scf00299g00320 Peaxi162Scf00159g00123 Peaxi162Scf00196g01022 Peaxi162Scf00580g00014 Peaxi162Scf00534g00211 Peaxi162Scf00224g10118 Peaxi162Scf00631g00049 Peaxi162Scf01233g00007 Peaxi162Scf00978g00217 Peaxi162Scf00051g01115 Peaxi162Scf00106g00427 Peaxi162Scf00014t00171 Peaxi162Scf00067g02528
Peaxi162Scf00563g00009 Peaxi162Scf00102g00189 Peaxi162Scf00285g00512 Peaxi162Scf00833g00531 Peaxi162Scf00482g00036 Peaxi162Scf00280t00101 Peaxi162Scf00957g00328 Peaxi162Scf00037g01221 Peaxi162Scf00062g00230 Peaxi162Scf00000g02513 Peaxi162Scf00825g00311 Peaxi162Scf00158g00413 Peaxi162Scf02113g00020 Peaxi162Scf00112t00062 Peaxi162Scf00108g00002 Peaxi162Scf00150g00810 Peaxi162Scf00444g00236 Peaxi162Scf01372g00001 Peaxi162Scf00003g04533 Peaxi162Scf00589g00323 Peaxi162Scf00058g00033 Peaxi162Scf00054g01715 Peaxi162Scf00207g00946 Peaxi162Scf00155g00134 Peaxi162Scf00376g00832
Peaxi162Scf00618g10023 Peaxi162Scf00152g00433 Peaxi162Scf01629g00003 Peaxi162Scf00901g00418 Peaxi162Scf00174g00103 Peaxi162Scf00399g00095 Peaxi162Scf00896g00022 Peaxi162Scf00156g00112 Peaxi162Scf00310g00044 Peaxi162Scf00851g00031 Peaxi162Scf00012g00161 Peaxi162Scf00311g00133 Peaxi162Scf00003g04524 Peaxi162Scf00025g00018 Peaxi162Scf00392g00028 Peaxi162Scf00732g00434 Peaxi162Scf00169g00036 Peaxi162Scf00132g00523 Peaxi162Scf00294g00627 Peaxi162Scf00103g01216 Peaxi162Scf00573g00011 Peaxi162Scf00472g00414 Peaxi162Scf00262g00611 Peaxi162Scf01079g00214 Peaxi162Scf00260g00062
Peaxi162Scf00229g01118 Peaxi162Scf00782g00412 Peaxi162Scf01058g00001 Peaxi162Scf00276g00210 Peaxi162Scf00595g00426 Peaxi162Scf00695g00048 Peaxi162Scf00105g00011 Peaxi162Scf00627g00051 Peaxi162Scf01426g00019 Peaxi162Scf00005g00612 Peaxi162Scf00126g01512 Peaxi162Scf00300g00828 Peaxi162Scf00314g00830 Peaxi162Scf00016g00625 Peaxi162Scf00190g01214 Peaxi162Scf00128g00843 Peaxi162Scf00000g00284 Peaxi162Scf01184g00142 Peaxi162Scf00744g00336 Peaxi162Scf00128g00015 Peaxi162Scf00246g00127 Peaxi162Scf01248g00010 Peaxi162Scf00690g00113 Peaxi162Scf00141g00138 Peaxi162Scf00497g01113
Peaxi162Scf00073g01828 Peaxi162Scf00382g00023 Peaxi162Scf00245g00112 Peaxi162Scf00287g01628 Peaxi162Scf01205g00180 Peaxi162Scf00083g00156 Peaxi162Scf00023t00051 Peaxi162Scf00842g00211 Peaxi162Scf00575g00622 Peaxi162Scf00039g00117 Peaxi162Scf01444g00013 Peaxi162Scf00163g00217 Peaxi162Scf00003g04724 Peaxi162Scf02148g00023 Peaxi162Scf00085g00099 Peaxi162Scf00074g01513 Peaxi162Scf00238g00125 Peaxi162Scf00696g00313 Peaxi162Scf00025g00313 Peaxi162Scf00102g01130 Peaxi162Scf00003g05134 Peaxi162Scf00171g00006 Peaxi162Scf00005g00229 Peaxi162Scf00803g00422 Peaxi162Scf00231g00029
Peaxi162Scf00015g00622 Peaxi162Scf00025g00342 Peaxi162Scf00003g04929 Peaxi162Scf00616g00015 Peaxi162Scf00589g00112 Peaxi162Scf00179g00526 Peaxi162Scf01035g00005 Peaxi162Scf00098g01534 Peaxi162Scf01157g00111 Peaxi162Scf00020g00088 Peaxi162Scf00027g00057 Peaxi162Scf01530g00023 Peaxi162Scf00001g00026 Peaxi162Scf00363g00821 Peaxi162Scf00046g00168 Peaxi162Scf00667g00064 Peaxi162Scf00329g00929 Peaxi162Scf00287t00101 Peaxi162Scf00456g00213 Peaxi162Scf00361t00071 Peaxi162Scf00550g00546 Peaxi162Scf00155g00029 Peaxi162Scf00518g00437 Peaxi162Scf00976g00315 Peaxi162Scf00046g00524
Peaxi162Scf00652g00418 Peaxi162Scf00797t00001 Peaxi162Scf00814g00227 Peaxi162Scf00169g00096 Peaxi162Scf00580g00011 Peaxi162Scf00640g00214 Peaxi162Scf00984g00118 Peaxi162Scf00057g00183 Peaxi162Scf00463g00417 Peaxi162Scf00309g00916 Peaxi162Scf00459g00839 Peaxi162Scf00128g00530 Peaxi162Scf00403g00031 Peaxi162Scf00050g00625 Peaxi162Scf00007g00934 Peaxi162Scf00699g10015 Peaxi162Scf00828g00316 Peaxi162Scf00160g01637 Peaxi162Scf00377g00919 Peaxi162Scf00136g02012 Peaxi162Scf00415g00079 Peaxi162Scf00160g00722 Peaxi162Scf00191g01319 Peaxi162Scf00442g00313 Peaxi162Scf00204t00031
Peaxi162Scf01302g00045 Peaxi162Scf00444g00061 Peaxi162Scf00010g00308 Peaxi162Scf00441g00011 Peaxi162Scf00057g02414 Peaxi162Scf00074g00745 Peaxi162Scf00689g00222 Peaxi162Scf00444g00618 Peaxi162Scf00155g00514 Peaxi162Scf01108g00332 Peaxi162Scf00338g00014 Peaxi162Scf00299g00612 Peaxi162Scf00394g00120 Peaxi162Scf00116g01621 Peaxi162Scf00222g00023 Peaxi162Scf00420g00547 Peaxi162Scf00064g00056 Peaxi162Scf00013g00943 Peaxi162Scf00017g03130 Peaxi162Scf00578g00317 Peaxi162Scf00016g02244 Peaxi162Scf00073g00038 Peaxi162Scf00025g00014 Peaxi162Scf00000g00692 Peaxi162Scf00304g00833
Peaxi162Scf00524g00056 Peaxi162Scf00038g00824 Peaxi162Scf00052g01817 Peaxi162Scf00091g00064 Peaxi162Scf00966g00021 Peaxi162Scf00384g00123 Peaxi162Scf00014g00613 Peaxi162Scf01385g00031 Peaxi162Scf00877g00142 Peaxi162Scf00111g01236 Peaxi162Scf00385g00085 Peaxi162Scf00350g00103 Peaxi162Scf00036g00182 Peaxi162Scf01393g00017 Peaxi162Scf00701g00029 Peaxi162Scf00015g00347 Peaxi162Scf00083g01233 Peaxi162Scf01426g00001 Peaxi162Scf00191g01018 Peaxi162Scf00047g02451 Peaxi162Scf00504g00106 Peaxi162Scf01243g00019 Peaxi162Scf00263g00033 Peaxi162Scf00401g00622 Peaxi162Scf00216g00141
Peaxi162Scf00126t00073 Peaxi162Scf00404g00814 Peaxi162Scf00756g00022 Peaxi162Scf00163g01014 Peaxi162Scf00961g00038 Peaxi162Scf00072g00627 Peaxi162Scf00346g00411 Peaxi162Scf00003g00403 Peaxi162Scf00152t00101 Peaxi162Scf00006t00231 Peaxi162Scf00224g00021 Peaxi162Scf00870g00218 Peaxi162Scf01012g00027 Peaxi162Scf00071g00544 Peaxi162Scf00380g00314 Peaxi162Scf00634g00516 Peaxi162Scf00683g00456 Peaxi162Scf00320g00413 Peaxi162Scf00304g00023 Peaxi162Scf00045g01537 Peaxi162Scf00015g00181 Peaxi162Scf00171g00240 Peaxi162Scf00289g00037 Peaxi162Scf00925g00033 Peaxi162Scf00045g01112
Peaxi162Scf00295g01129 Peaxi162Scf00046g00171 Peaxi162Scf00033g00711 Peaxi162Scf00673g00229 Peaxi162Scf00121t00141 Peaxi162Scf00641g00419 Peaxi162Scf00700g00133 Peaxi162Scf00032g02024 Peaxi162Scf00000g00381 Peaxi162Scf01461g00029 Peaxi162Scf00038g01441 Peaxi162Scf00677g00036 Peaxi162Scf00168g01522 Peaxi162Scf00016g00938 Peaxi162Scf00305g00106 Peaxi162Scf00382g00052 Peaxi162Scf00713g00215 Peaxi162Scf00049g01714 Peaxi162Scf01164g00018 Peaxi162Scf00033g00919 Peaxi162Scf00036g00319 Peaxi162Scf00359g00214 Peaxi162Scf00003g01126 Peaxi162Scf01029g00418 Peaxi162Scf00303g00066
Peaxi162Scf00763g00119 Peaxi162Scf00230g00029 Peaxi162Scf00299g00549 Peaxi162Scf00310t00081 Peaxi162Scf01089g00024 Peaxi162Scf00607g00058 Peaxi162Scf00256g00817 Peaxi162Scf00007g02412 Peaxi162Scf00525g00025 Peaxi162Scf00406g00134 Peaxi162Scf00079g00245 Peaxi162Scf00229g00076 Peaxi162Scf01372g00023 Peaxi162Scf00089g00016 Peaxi162Scf00363g00520 Peaxi162Scf00179g00127 Peaxi162Scf00134g00189 Peaxi162Scf00878g00015 Peaxi162Scf00499t00031 Peaxi162Scf00491g00067 Peaxi162Scf00404g00030 Peaxi162Scf00345g00516 Peaxi162Scf00007g02859 Peaxi162Scf01094g00002 Peaxi162Scf00015g01514
Peaxi162Scf00059g00317 Peaxi162Scf00984g00024 Peaxi162Scf00612g00023 Peaxi162Scf00757g00220 Peaxi162Scf00194g00520 Peaxi162Scf01006g00035 Peaxi162Scf00124g01733 Peaxi162Scf00241g00023 Peaxi162Scf00013g03226 Peaxi162Scf00407g00632 Peaxi162Scf00078g00839 Peaxi162Scf00133g00161 Peaxi162Scf00209g00227 Peaxi162Scf00016g00166 Peaxi162Scf00269g00034 Peaxi162Scf00189g00312 Peaxi162Scf01060g00129 Peaxi162Scf00718g00053 Peaxi162Scf01184g10017 Peaxi162Scf00362g00852 Peaxi162Scf00175g00531 Peaxi162Scf00089g00175 Peaxi162Scf00286g00338 Peaxi162Scf00068g00224 Peaxi162Scf00660g00120
Peaxi162Scf00432g00054 Peaxi162Scf00786g00323 Peaxi162Scf00015g00812 Peaxi162Scf00129g00316 Peaxi162Scf00071g01147 Peaxi162Scf00231g00326 Peaxi162Scf00003g01523 Peaxi162Scf00235g00829 Peaxi162Scf00516g00042 Peaxi162Scf00564g00007 Peaxi162Scf00981g00112 Peaxi162Scf00043g02929 Peaxi162Scf00090g00073 Peaxi162Scf01183g00135 Peaxi162Scf00212t00121 Peaxi162Scf00324g00112 Peaxi162Scf00342t00058 Peaxi162Scf00084g00119 Peaxi162Scf00037g01024 Peaxi162Scf00525g00618 Peaxi162Scf00047g00221 Peaxi162Scf00021g01411 Peaxi162Scf01329g00020 Peaxi162Scf00074g01024 Peaxi162Scf00449g00212
Peaxi162Scf00088g01716 Peaxi162Scf00452g00625 Peaxi162Scf01281g00001 Peaxi162Scf74945g00001 Peaxi162Scf00318g00726 Peaxi162Scf00803g00423 Peaxi162Scf00173g01010 Peaxi162Scf00993g00028 Peaxi162Scf00395g00717 Peaxi162Scf00706g00122 Peaxi162Scf00044g00125 Peaxi162Scf00687g00610 Peaxi162Scf00583g00012 Peaxi162Scf00049g00085 Peaxi162Scf00578g00528 Peaxi162Scf00089g01240 Peaxi162Scf00102g01852 Peaxi162Scf00725g00520 Peaxi162Scf00111g00086 Peaxi162Scf00260g00418 Peaxi162Scf00646g00220 Peaxi162Scf00268g00614 Peaxi162Scf00079g00248 Peaxi162Scf00362g00720 Peaxi162Scf01464g00025
Peaxi162Scf00001t00141 Peaxi162Scf00137g01812 Peaxi162Scf00650g00232 Peaxi162Scf00024g02227 Peaxi162Scf00014g01318 Peaxi162Scf00174g00119 Peaxi162Scf00879g00007 Peaxi162Scf00945g00110 Peaxi162Scf00098g01531 Peaxi162Scf00418g00037 Peaxi162Scf00141g00130 Peaxi162Scf00006g02614 Peaxi162Scf00474g00213 Peaxi162Scf00359t00061 Peaxi162Scf00052g00714 Peaxi162Scf00313g00061 Peaxi162Scf00071g00239 Peaxi162Scf00012t00352 Peaxi162Scf00575g00620 Peaxi162Scf00017t00061 Peaxi162Scf00689g00337 Peaxi162Scf00270g00310 Peaxi162Scf00366g00534 Peaxi162Scf00540g00015 Peaxi162Scf00936g00210
Peaxi162Scf00773g00010 Peaxi162Scf47975g00001 Peaxi162Scf00009g00811 Peaxi162Scf01164g00006 Peaxi162Scf00013g00106 Peaxi162Scf01530g00011 Peaxi162Scf01896g00003 Peaxi162Scf00700g00136 Peaxi162Scf01139g00005 Peaxi162Scf00054t00181 Peaxi162Scf01257g00006 Peaxi162Scf01038g00134 Peaxi162Scf00078g01023 Peaxi162Scf00750g00035 Peaxi162Scf00071g00228 Peaxi162Scf00452g00335 Peaxi162Scf00001g10217 Peaxi162Scf01061g00127 Peaxi162Scf00337g00029 Peaxi162Scf00105g01445 Peaxi162Scf00429g00126 Peaxi162Scf00888g00511 Peaxi162Scf00296g00051 Peaxi162Scf00620g00012 Peaxi162Scf00160g01032
Peaxi162Scf00265g00035 Peaxi162Scf00725g00019 Peaxi162Scf00747g00018 Peaxi162Scf00924g00013 Peaxi162Scf00016g00411 Peaxi162Scf00611g00222 Peaxi162Scf00003g00107 Peaxi162Scf00016g02334 Peaxi162Scf00262g00012 Peaxi162Scf00012g01926 Peaxi162Scf01544g00020 Peaxi162Scf00311g01111 Peaxi162Scf00029g02618 Peaxi162Scf00658g00636 Peaxi162Scf00044g01613 Peaxi162Scf00016g02329 Peaxi162Scf00000g05840 Peaxi162Scf00063g02219 Peaxi162Scf00003g05240 Peaxi162Scf00948g00114 Peaxi162Scf00684g00584 Peaxi162Scf00716g00018 Peaxi162Scf00001g00403 Peaxi162Scf00386g00096 Peaxi162Scf00885g00318
Peaxi162Scf00564g00214 Peaxi162Scf00691g00222 Peaxi162Scf00033g02911 Peaxi162Scf00821g00047 Peaxi162Scf00351g00327 Peaxi162Scf00926g00516 Peaxi162Scf00368g00111 Peaxi162Scf00017g00318 Peaxi162Scf00237g00226 Peaxi162Scf00078g00211 Peaxi162Scf00015g02110 Peaxi162Scf00575t00031 Peaxi162Scf00130g01110 Peaxi162Scf00342g01333 Peaxi162Scf00336g00086 Peaxi162Scf00183g00024 Peaxi162Scf00038g00734 Peaxi162Scf00170g00320 Peaxi162Scf00270g00314 Peaxi162Scf00001g00371 Peaxi162Scf00168g00410 Peaxi162Scf00114g00044 Peaxi162Scf01279g00022 Peaxi162Scf00211t00021 Peaxi162Scf01052t00012
Peaxi162Scf01132g00138 Peaxi162Scf00104g00322 Peaxi162Scf00722g00019 Peaxi162Scf00207g00949 Peaxi162Scf00013g00917 Peaxi162Scf00643g00652 Peaxi162Scf00066g01630 Peaxi162Scf00020g02235 Peaxi162Scf00332g00633 Peaxi162Scf00100t00031 Peaxi162Scf00245g01210 Peaxi162Scf00008g00441 Peaxi162Scf01208g00152 Peaxi162Scf00027g00245 Peaxi162Scf00745g00861 Peaxi162Scf00118g00061 Peaxi162Scf00332g00746 Peaxi162Scf00882g00021 Peaxi162Scf00562g00052 Peaxi162Scf00011t00037 Peaxi162Scf00422g00310 Peaxi162Scf00011g00065 Peaxi162Scf00066g00526 Peaxi162Scf00653g00414 Peaxi162Scf00257g00139
Peaxi162Scf00516g00672 Peaxi162Scf00362g00434 Peaxi162Scf00011g00635 Peaxi162Scf00023g00418 Peaxi162Scf00208g00131 Peaxi162Scf00238g00413 Peaxi162Scf00220g00230 Peaxi162Scf00253g00913 Peaxi162Scf00241g00072 Peaxi162Scf00202t00121 Peaxi162Scf00235g00722 Peaxi162Scf00157g00213 Peaxi162Scf00238g00119 Peaxi162Scf00003g05237 Peaxi162Scf00060g00620 Peaxi162Scf00921g00134 Peaxi162Scf00420g00236 Peaxi162Scf00412g00069 Peaxi162Scf00282g00035 Peaxi162Scf00229g00096 Peaxi162Scf00335g00069 Peaxi162Scf00102g01229 Peaxi162Scf00026g00915 Peaxi162Scf00558g00004 Peaxi162Scf00053g00315
Peaxi162Scf00518g00011 Peaxi162Scf00630g00411 Peaxi162Scf01092g00128 Peaxi162Scf00036g00193 Peaxi162Scf00006g01510 Peaxi162Scf00129g00057 Peaxi162Scf00475g00418 Peaxi162Scf00076g00810 Peaxi162Scf00042g00274 Peaxi162Scf00158g00811 Peaxi162Scf00121g00213 Peaxi162Scf00004g10118 Peaxi162Scf00361g00612 Peaxi162Scf00040t00071 Peaxi162Scf00818g00123 Peaxi162Scf00786g00028 Peaxi162Scf00025g00006 Peaxi162Scf25743g00029 Peaxi162Scf00001g00006 Peaxi162Scf00164g00088 Peaxi162Scf00417g01349 Peaxi162Scf00074g01737 Peaxi162Scf00701t00011 Peaxi162Scf00376g00036 Peaxi162Scf00003g04427
Peaxi162Scf00076g01055 Peaxi162Scf00152g00829 Peaxi162Scf00138g00057 Peaxi162Scf00231g00427 Peaxi162Scf00085g00045 Peaxi162Scf00076g00074 Peaxi162Scf00767g10014 Peaxi162Scf00594g00034 Peaxi162Scf00377g00013 Peaxi162Scf00362g00645 Peaxi162Scf00000t00611 Peaxi162Scf00064g00910 Peaxi162Scf00074g00155 Peaxi162Scf00103g01310 Peaxi162Scf00587g00410 Peaxi162Scf00962g00019 Peaxi162Scf00751g00414 Peaxi162Scf00092g00415 Peaxi162Scf00159g00077 Peaxi162Scf00722g00419 Peaxi162Scf00723g00515 Peaxi162Scf00003g05133 Peaxi162Scf00762g00111 Peaxi162Scf01157g00006 Peaxi162Scf00204g00097
Peaxi162Scf00174g00217 Peaxi162Scf00037g00426 Peaxi162Scf00544g00918 Peaxi162Scf00003g05239 Peaxi162Scf00368g00061 Peaxi162Scf00102g01553 Peaxi162Scf00519g00618 Peaxi162Scf01039g00236 Peaxi162Scf00066g01414 Peaxi162Scf00017g00288 Peaxi162Scf01169g00017 Peaxi162Scf00368g00115 Peaxi162Scf01114g00011 Peaxi162Scf00159g00516 Peaxi162Scf00203g00044 Peaxi162Scf00273g00008 Peaxi162Scf00802g00025 Peaxi162Scf00020g00201 Peaxi162Scf00107g01116 Peaxi162Scf00003g04521 Peaxi162Scf00362g00151 Peaxi162Scf00009t00001 Peaxi162Scf00561g00211 Peaxi162Scf00956g00310 Peaxi162Scf00604g00026
